Organism: Humulus lupulus
Source: PlantRegMap
Method: promoter scan with the factor's binding motif, no further support

Genes with the motif in their promoter (385):
HL.SW.v1.0.G040980, HL.SW.v1.0.G020575, HL.SW.v1.0.G027711, HL.SW.v1.0.G025813, HL.SW.v1.0.G028764, HL.SW.v1.0.G011526, HL.SW.v1.0.G010062, HL.SW.v1.0.G002988, HL.SW.v1.0.G010777, HL.SW.v1.0.G032458, HL.SW.v1.0.G029904, HL.SW.v1.0.G017558, HL.SW.v1.0.G018019, HL.SW.v1.0.G009603, HL.SW.v1.0.G045921, HL.SW.v1.0.G003265, HL.SW.v1.0.G043324, HL.SW.v1.0.G023913, HL.SW.v1.0.G003300, HL.SW.v1.0.G046464, HL.SW.v1.0.G010394, HL.SW.v1.0.G020595, HL.SW.v1.0.G013580, HL.SW.v1.0.G034328, HL.SW.v1.0.G009350,
HL.SW.v1.0.G045615, HL.SW.v1.0.G016412, HL.SW.v1.0.G037272, HL.SW.v1.0.G042502, HL.SW.v1.0.G020643, HL.SW.v1.0.G020927, HL.SW.v1.0.G045885, HL.SW.v1.0.G040860, HL.SW.v1.0.G042290, HL.SW.v1.0.G033507, HL.SW.v1.0.G026080, HL.SW.v1.0.G027498, HL.SW.v1.0.G033176, HL.SW.v1.0.G030261, HL.SW.v1.0.G017252, HL.SW.v1.0.G035956, HL.SW.v1.0.G023709, HL.SW.v1.0.G045616, HL.SW.v1.0.G026858, HL.SW.v1.0.G003531, HL.SW.v1.0.G023937, HL.SW.v1.0.G020395, HL.SW.v1.0.G027429, HL.SW.v1.0.G032814, HL.SW.v1.0.G016992,
HL.SW.v1.0.G022861, HL.SW.v1.0.G032865, HL.SW.v1.0.G030274, HL.SW.v1.0.G004839, HL.SW.v1.0.G030551, HL.SW.v1.0.G044355, HL.SW.v1.0.G020394, HL.SW.v1.0.G044457, HL.SW.v1.0.G030099, HL.SW.v1.0.G018870, HL.SW.v1.0.G010073, HL.SW.v1.0.G034511, HL.SW.v1.0.G022284, HL.SW.v1.0.G008815, HL.SW.v1.0.G030476, HL.SW.v1.0.G027595, HL.SW.v1.0.G026362, HL.SW.v1.0.G005968, HL.SW.v1.0.G002774, HL.SW.v1.0.G020091, HL.SW.v1.0.G007476, HL.SW.v1.0.G044226, HL.SW.v1.0.G002624, HL.SW.v1.0.G042652, HL.SW.v1.0.G029489,
HL.SW.v1.0.G014140, HL.SW.v1.0.G014111, HL.SW.v1.0.G011446, HL.SW.v1.0.G015907, HL.SW.v1.0.G044389, HL.SW.v1.0.G014368, HL.SW.v1.0.G004035, HL.SW.v1.0.G040974, HL.SW.v1.0.G017428, HL.SW.v1.0.G003521, HL.SW.v1.0.G039236, HL.SW.v1.0.G029562, HL.SW.v1.0.G006891, HL.SW.v1.0.G008552, HL.SW.v1.0.G007241, HL.SW.v1.0.G024953, HL.SW.v1.0.G022478, HL.SW.v1.0.G016522, HL.SW.v1.0.G009265, HL.SW.v1.0.G017046, HL.SW.v1.0.G026877, HL.SW.v1.0.G043014, HL.SW.v1.0.G026324, HL.SW.v1.0.G029929, HL.SW.v1.0.G015823,
HL.SW.v1.0.G016466, HL.SW.v1.0.G026960, HL.SW.v1.0.G010973, HL.SW.v1.0.G016746, HL.SW.v1.0.G042359, HL.SW.v1.0.G043317, HL.SW.v1.0.G003871, HL.SW.v1.0.G040747, HL.SW.v1.0.G001866, HL.SW.v1.0.G046211, HL.SW.v1.0.G022822, HL.SW.v1.0.G030611, HL.SW.v1.0.G043913, HL.SW.v1.0.G012274, HL.SW.v1.0.G002069, HL.SW.v1.0.G027559, HL.SW.v1.0.G005131, HL.SW.v1.0.G024579, HL.SW.v1.0.G002544, HL.SW.v1.0.G009514, HL.SW.v1.0.G003616, HL.SW.v1.0.G027086, HL.SW.v1.0.G003125, HL.SW.v1.0.G046498, HL.SW.v1.0.G021405,
HL.SW.v1.0.G031913, HL.SW.v1.0.G028359, HL.SW.v1.0.G020789, HL.SW.v1.0.G032321, HL.SW.v1.0.G013814, HL.SW.v1.0.G003593, HL.SW.v1.0.G046445, HL.SW.v1.0.G013723, HL.SW.v1.0.G025102, HL.SW.v1.0.G030535, HL.SW.v1.0.G013350, HL.SW.v1.0.G023833, HL.SW.v1.0.G006661, HL.SW.v1.0.G041049, HL.SW.v1.0.G022200, HL.SW.v1.0.G020574, HL.SW.v1.0.G042171, HL.SW.v1.0.G001927, HL.SW.v1.0.G041502, HL.SW.v1.0.G013308, HL.SW.v1.0.G008968, HL.SW.v1.0.G044479, HL.SW.v1.0.G009519, HL.SW.v1.0.G013926, HL.SW.v1.0.G011556,
HL.SW.v1.0.G004244, HL.SW.v1.0.G012820, HL.SW.v1.0.G042135, HL.SW.v1.0.G043314, HL.SW.v1.0.G039742, HL.SW.v1.0.G002262, HL.SW.v1.0.G016690, HL.SW.v1.0.G037679, HL.SW.v1.0.G020333, HL.SW.v1.0.G010500, HL.SW.v1.0.G024155, HL.SW.v1.0.G017643, HL.SW.v1.0.G044250, HL.SW.v1.0.G029106, HL.SW.v1.0.G011314, HL.SW.v1.0.G027934, HL.SW.v1.0.G042158, HL.SW.v1.0.G011845, HL.SW.v1.0.G001449, HL.SW.v1.0.G041795, HL.SW.v1.0.G032929, HL.SW.v1.0.G023274, HL.SW.v1.0.G028350, HL.SW.v1.0.G016080, HL.SW.v1.0.G001085,
HL.SW.v1.0.G028250, HL.SW.v1.0.G000742, HL.SW.v1.0.G037561, HL.SW.v1.0.G020401, HL.SW.v1.0.G041853, HL.SW.v1.0.G041073, HL.SW.v1.0.G013139, HL.SW.v1.0.G038109, HL.SW.v1.0.G002498, HL.SW.v1.0.G008342, HL.SW.v1.0.G014399, HL.SW.v1.0.G007683, HL.SW.v1.0.G041323, HL.SW.v1.0.G032230, HL.SW.v1.0.G035304, HL.SW.v1.0.G023936, HL.SW.v1.0.G004103, HL.SW.v1.0.G033573, HL.SW.v1.0.G013850, HL.SW.v1.0.G026687, HL.SW.v1.0.G001628, HL.SW.v1.0.G036748, HL.SW.v1.0.G021086, HL.SW.v1.0.G000032, HL.SW.v1.0.G009491,
HL.SW.v1.0.G002567, HL.SW.v1.0.G012891, HL.SW.v1.0.G022216, HL.SW.v1.0.G015286, HL.SW.v1.0.G045163, HL.SW.v1.0.G040405, HL.SW.v1.0.G019064, HL.SW.v1.0.G014506, HL.SW.v1.0.G038626, HL.SW.v1.0.G011466, HL.SW.v1.0.G016514, HL.SW.v1.0.G013730, HL.SW.v1.0.G002955, HL.SW.v1.0.G029574, HL.SW.v1.0.G007239, HL.SW.v1.0.G034968, HL.SW.v1.0.G006744, HL.SW.v1.0.G002317, HL.SW.v1.0.G020958, HL.SW.v1.0.G041991, HL.SW.v1.0.G041276, HL.SW.v1.0.G039517, HL.SW.v1.0.G010625, HL.SW.v1.0.G012710, HL.SW.v1.0.G044771,
HL.SW.v1.0.G004883, HL.SW.v1.0.G028830, HL.SW.v1.0.G003266, HL.SW.v1.0.G042706, HL.SW.v1.0.G038949, HL.SW.v1.0.G039583, HL.SW.v1.0.G009459, HL.SW.v1.0.G027905, HL.SW.v1.0.G020453, HL.SW.v1.0.G026510, HL.SW.v1.0.G027428, HL.SW.v1.0.G029322, HL.SW.v1.0.G011033, HL.SW.v1.0.G033353, HL.SW.v1.0.G028599, HL.SW.v1.0.G035704, HL.SW.v1.0.G015811, HL.SW.v1.0.G042482, HL.SW.v1.0.G012566, HL.SW.v1.0.G015387, HL.SW.v1.0.G036971, HL.SW.v1.0.G030101, HL.SW.v1.0.G007607, HL.SW.v1.0.G026879, HL.SW.v1.0.G002241,
HL.SW.v1.0.G022978, HL.SW.v1.0.G033366, HL.SW.v1.0.G042990, HL.SW.v1.0.G007800, HL.SW.v1.0.G041038, HL.SW.v1.0.G028600, HL.SW.v1.0.G014718, HL.SW.v1.0.G044703, HL.SW.v1.0.G039101, HL.SW.v1.0.G006333, HL.SW.v1.0.G000561, HL.SW.v1.0.G040613, HL.SW.v1.0.G026373, HL.SW.v1.0.G038598, HL.SW.v1.0.G013038, HL.SW.v1.0.G020886, HL.SW.v1.0.G000605, HL.SW.v1.0.G040024, HL.SW.v1.0.G032842, HL.SW.v1.0.G007748, HL.SW.v1.0.G020102, HL.SW.v1.0.G018691, HL.SW.v1.0.G025800, HL.SW.v1.0.G003953, HL.SW.v1.0.G023426,
HL.SW.v1.0.G035998, HL.SW.v1.0.G044915, HL.SW.v1.0.G020196, HL.SW.v1.0.G006745, HL.SW.v1.0.G003041, HL.SW.v1.0.G036445, HL.SW.v1.0.G032764, HL.SW.v1.0.G027715, HL.SW.v1.0.G044983, HL.SW.v1.0.G013765, HL.SW.v1.0.G037073, HL.SW.v1.0.G041752, HL.SW.v1.0.G005775, HL.SW.v1.0.G017171, HL.SW.v1.0.G015422, HL.SW.v1.0.G041532, HL.SW.v1.0.G021973, HL.SW.v1.0.G001158, HL.SW.v1.0.G020831, HL.SW.v1.0.G042054, HL.SW.v1.0.G023160, HL.SW.v1.0.G037437, HL.SW.v1.0.G001325, HL.SW.v1.0.G034188, HL.SW.v1.0.G004974,
HL.SW.v1.0.G044521, HL.SW.v1.0.G041138, HL.SW.v1.0.G028313, HL.SW.v1.0.G010159, HL.SW.v1.0.G035987, HL.SW.v1.0.G031123, HL.SW.v1.0.G030062, HL.SW.v1.0.G019731, HL.SW.v1.0.G031945, HL.SW.v1.0.G006323, HL.SW.v1.0.G006913, HL.SW.v1.0.G005605, HL.SW.v1.0.G039657, HL.SW.v1.0.G016465, HL.SW.v1.0.G007822, HL.SW.v1.0.G045045, HL.SW.v1.0.G044579, HL.SW.v1.0.G023503, HL.SW.v1.0.G004969, HL.SW.v1.0.G026859, HL.SW.v1.0.G013161, HL.SW.v1.0.G016614, HL.SW.v1.0.G032007, HL.SW.v1.0.G003782, HL.SW.v1.0.G026962,
HL.SW.v1.0.G004054, HL.SW.v1.0.G001647, HL.SW.v1.0.G002149, HL.SW.v1.0.G026343, HL.SW.v1.0.G025295, HL.SW.v1.0.G042630, HL.SW.v1.0.G004226, HL.SW.v1.0.G005424, HL.SW.v1.0.G009004, HL.SW.v1.0.G016939, HL.SW.v1.0.G042179, HL.SW.v1.0.G033012, HL.SW.v1.0.G040763, HL.SW.v1.0.G003825, HL.SW.v1.0.G018202, HL.SW.v1.0.G011327, HL.SW.v1.0.G000420, HL.SW.v1.0.G037956, HL.SW.v1.0.G043121, HL.SW.v1.0.G002358, HL.SW.v1.0.G035913, HL.SW.v1.0.G045621, HL.SW.v1.0.G008707, HL.SW.v1.0.G009266, HL.SW.v1.0.G010386,
HL.SW.v1.0.G037723, HL.SW.v1.0.G044849, HL.SW.v1.0.G003020, HL.SW.v1.0.G012330, HL.SW.v1.0.G039395, HL.SW.v1.0.G040855, HL.SW.v1.0.G023077, HL.SW.v1.0.G023507, HL.SW.v1.0.G008969, HL.SW.v1.0.G039903, HL.SW.v1.0.G039890, HL.SW.v1.0.G029394, HL.SW.v1.0.G011085, HL.SW.v1.0.G045354, HL.SW.v1.0.G025263, HL.SW.v1.0.G030865, HL.SW.v1.0.G018266, HL.SW.v1.0.G015769, HL.SW.v1.0.G010852, HL.SW.v1.0.G043094, HL.SW.v1.0.G027405, HL.SW.v1.0.G006747, HL.SW.v1.0.G025074, HL.SW.v1.0.G036201, HL.SW.v1.0.G033670,
HL.SW.v1.0.G008581, HL.SW.v1.0.G032317, HL.SW.v1.0.G031142, HL.SW.v1.0.G043580, HL.SW.v1.0.G003598, HL.SW.v1.0.G041579, HL.SW.v1.0.G041063, HL.SW.v1.0.G013373, HL.SW.v1.0.G006160, HL.SW.v1.0.G020330

Regulon: HL.SW.v1.0.G009845 targets
